Membrane Lipid Metabolism in Hymenobacter sedentarius DG5B
Subsystem of EMBL GEMs Hymenobacter sedentarius DG5B, a genome-scale metabolic model of Hymenobacter sedentarius DG5B. It holds 36 reactions and 19 genes.
The model file names no subsystems; reactions are grouped by the subsystem or pathway that their identifiers have in BiGG, VMH, KEGG or MetaCyc, so a group may be only a fragment of its pathway.

1. Acetyl-CoA acyltransferase (hexadecanoyl-CoA), (r)
   3-Oxooctadecanoyl-CoA + CoA <=> Acetyl-CoA + Palmitoyl-CoA (n-C16:0CoA)  (cytosol)

2. Acetyl-CoA C-acetyltransferase, EC 2.3.1.9
   2 Acetyl-CoA <=> Acetoacetyl-CoA + CoA  (cytosol)
   Genes: WP_068194343.1

3. 3-hydroxyacyl-CoA dehydrogenase (acetoacetyl-CoA), EC 1.1.1.35
   Acetoacetyl-CoA + H+ + NADH <=> (S)-3-Hydroxybutanoyl-CoA + NAD+  (cytosol)
   Genes: WP_068194821.1

4. 3-hydroxyacyl-CoA dehydratase (3-hydroxybutanoyl-CoA), EC 4.2.1.55
   (S)-3-Hydroxybutanoyl-CoA <=> Crotonoyl-CoA + H2O  (cytosol)
   Genes: WP_068190754.1

5. Acetyl-CoA C-acyltransferase (butanoyl-CoA) (r), EC 2.3.1.9
   Acetyl-CoA + Butanoyl-CoA <=> 3-Oxohexanoyl-CoA + CoA  (cytosol)
   Genes: WP_068189246.1

6. 3-hydroxyacyl-CoA dehydrogenase (3-oxohexanoyl-CoA), EC 1.1.1.35
   3-Oxohexanoyl-CoA + H+ + NADH <=> (S)-3-Hydroxyhexanoyl-CoA + NAD+  (cytosol)
   Genes: WP_068189250.1 or WP_068194821.1

7. 3-hydroxyacyl-CoA dehydratase (3-hydroxyhexanoyl-CoA), EC 4.2.1.74
   (S)-3-Hydroxyhexanoyl-CoA <=> H2O + Trans-Hex-2-enoyl-CoA  (cytosol)
   Genes: WP_068190754.1

8. Acetyl-CoA C-acyltransferase (hexanoyl-CoA) (r), EC 2.3.1.9
   Acetyl-CoA + Hexanoyl-CoA (n-C6:0CoA) <=> 3-Oxooctanoyl-CoA + CoA  (cytosol)
   Genes: WP_068189246.1

9. 3-hydroxyacyl-CoA dehydrogenase (3-oxooctanoyl-CoA), EC 1.1.1.35
   3-Oxooctanoyl-CoA + H+ + NADH <=> (S)-3-Hydroxyoctanoyl-CoA + NAD+  (cytosol)
   Genes: WP_068189250.1 or WP_068194821.1

10. 3-hydroxyacyl-CoA dehydratase (3-hydroxyoctanoyl-CoA), EC 4.2.1.74
   (S)-3-Hydroxyoctanoyl-CoA <=> H2O + Trans-Oct-2-enoyl-CoA  (cytosol)
   Genes: WP_068190754.1

11. Acyl-CoA dehydrogenase (octanoyl-CoA), EC 1.3.99.3
   FAD + Octanoyl-CoA (n-C8:0CoA) <=> FADH2 + Trans-Oct-2-enoyl-CoA  (cytosol)

12. Acetyl-CoA C-acyltransferase (octanoyl-CoA) (r), EC 2.3.1.9
   Acetyl-CoA + Octanoyl-CoA (n-C8:0CoA) <=> 3-Oxodecanoyl-CoA + CoA  (cytosol)
   Genes: WP_068189246.1

13. 3-hydroxyacyl-CoA dehydrogenase (3-oxodecanoyl-CoA), EC 1.1.1.35
   3-Oxodecanoyl-CoA + H+ + NADH <=> (S)-3-Hydroxydecanoyl-CoA + NAD+  (cytosol)
   Genes: WP_068189250.1 or WP_068194821.1

14. 3-hydroxyacyl-CoA dehydratase (3-hydroxydecanoyl-CoA), EC 4.2.1.74
   (S)-3-Hydroxydecanoyl-CoA <=> Trans-Dec-2-enoyl-CoA + H2O  (cytosol)
   Genes: WP_068190754.1

15. Acyl-CoA dehydrogenase (decanoyl-CoA), EC 1.3.99.3
   Decanoyl-CoA (n-C10:0CoA) + FAD <=> Trans-Dec-2-enoyl-CoA + FADH2  (cytosol)

16. Acetyl-CoA C-acyltransferase (tetradecanoyl-CoA) (r), EC 2.3.1.9
   Acetyl-CoA + Tetradecanoyl-CoA (n-C14:0CoA) <=> 3-Oxohexadecanoyl-CoA + CoA  (cytosol)
   Genes: WP_068189246.1

17. 3-hydroxyacyl-CoA dehydrogenase (3-oxohexadecanoyl-CoA), EC 1.1.1.35
   3-Oxohexadecanoyl-CoA + H+ + NADH <=> (S)-3-Hydroxyhexadecanoyl-CoA + NAD+  (cytosol)
   Genes: WP_068189250.1 or WP_068194821.1

18. 3-hydroxyacyl-CoA dehydratase (3-hydroxyhexadecanoyl-CoA), EC 4.2.1.74
   (S)-3-Hydroxyhexadecanoyl-CoA <=> H2O + Trans-Hexadec-2-enoyl-CoA  (cytosol)
   Genes: WP_068190754.1

19. 3-cis-2-trans-enoyl-CoA isomerase, EC 5.3.3.8
   Hexadecenoyl-CoA (n-C16:1CoA) <=> Trans-Hexadec-2-enoyl-CoA  (cytosol)
   Genes: WP_068190754.1

20. Acetyl-CoA carboxylase, EC 6.4.1.2
   Acetyl-CoA + ATP + Bicarbonate => ADP + H+ + Malonyl-CoA + Phosphate  (cytosol)
   Genes: (WP_068191693.1 and WP_068197627.1) or (WP_068194502.1 and WP_068195438.1 and WP_068198607.1 and WP_082685013.1)

21. Malonyl-CoA-ACP transacylase, EC 2.3.1.86
   Acyl carrier protein + Malonyl-CoA <=> CoA + Malonyl-[acyl-carrier protein]  (cytosol)
   Genes: WP_071886131.1 or (WP_068188219.1 and WP_071886131.1)

22. Beta-ketoacyl-ACP synthase, EC 2.3.1.86
   Acetyl-ACP + H+ + Malonyl-[acyl-carrier protein] => Acyl carrier protein + Acetoacetyl-ACP + CO2  (cytosol)
   Genes: WP_068188217.1 or WP_068190130.1 or WP_068194508.1

23. Acetyl-CoA ACP transacylase, EC 2.3.1.86
   Acyl carrier protein + Acetyl-CoA <=> Acetyl-ACP + CoA  (cytosol)
   Genes: WP_068188217.1 or WP_068190130.1 or WP_068194508.1 or WP_068194811.1 or (WP_068188219.1 and WP_068190130.1) or (WP_068188219.1 and WP_068194811.1)

24. Beta-ketoacyl-ACP synthase (2), EC 2.3.1.180
   Acetyl-CoA + H+ + Malonyl-[acyl-carrier protein] => Acetoacetyl-ACP + CO2 + CoA  (cytosol)
   Genes: WP_068188217.1 or WP_068190130.1 or WP_068194508.1 or WP_068194811.1

25. 3-hydroxy-myristoyl-ACP synthesis
   Dodecanoyl-ACP (n-C12:0ACP) + 2 H+ + Malonyl-[acyl-carrier protein] + NADPH => (R)-3-Hydroxytetradecanoyl-[acyl-carrier protein] + Acyl carrier protein + CO2 + NADP+  (cytosol)
   Genes: WP_068188217.1 and WP_068196170.1

26. Malonyl-ACP decarboxylase, EC 4.1.1.87
   H+ + Malonyl-[acyl-carrier protein] => Acetyl-ACP + CO2  (cytosol)
   Genes: WP_068188217.1 or WP_068190130.1 or WP_068194508.1

27. 3-cis-2-trans-enoyl-CoA isomerase, EC 5.3.3.8
   Tetradecenoyl-CoA (n-C14:1CoA) <=> Trans-Tetradec-2-enoyl-CoA  (cytosol)
   Genes: WP_068190754.1

28. 3-hydroxyacyl-CoA dehydratase (3-hydroxytetradecanoyl-CoA), EC 4.2.1.74
   (S)-3-Hydroxytetradecanoyl-CoA <=> H2O + Trans-Tetradec-2-enoyl-CoA  (cytosol)
   Genes: WP_068190754.1

29. 3-cis-2-trans-enoyl-CoA isomerase, EC 5.3.3.8
   Octadecenoyl-CoA (n-C18:1CoA) <=> Trans-Octadec-2-enoyl-CoA  (cytosol)
   Genes: WP_068190754.1

30. 3-hydroxyacyl-CoA dehydratase (3-hydroxyoctadecanoyl-CoA), EC 4.2.1.134
   (S)-3-Hydroxyoctadecanoyl-CoA <=> H2O + Trans-Octadec-2-enoyl-CoA  (cytosol)
   Genes: WP_068190754.1

31. 3-hydroxyacyl-CoA dehydrogenase (3-oxotetradecanoyl-CoA), EC 1.1.1.35
   3-Oxotetradecanoyl-CoA + H+ + NADH <=> (S)-3-Hydroxytetradecanoyl-CoA + NAD+  (cytosol)
   Genes: WP_068189250.1 or WP_068194821.1

32. 3-hydroxyacyl-CoA dehydrogenase (3-oxooctadecanoyl-CoA), peroxisomal, EC 1.1.1.35
   3-Oxooctadecanoyl-CoA + H+ + NADH <=> (S)-3-Hydroxyoctadecanoyl-CoA + NAD+  (cytosol)
   Genes: WP_068194821.1

33. CDP-Diacylglycerol pyrophostatase (Ecoli)
   H2O + 0.02 CDPdiacylglycerol (E coli) => CMP + 2 H+ + 0.02 Phosphatidate (E.coli)  (cytosol)

34. CDP-Diacylglycerol synthetase (Ecoli)
   CTP + H+ + 0.02 Phosphatidate (E.coli) <=> Diphosphate + 0.02 CDPdiacylglycerol (E coli)  (cytosol)
   Genes: WP_082684963.1

35. 3-hydroxyacyl-CoA dehydrogenase (3-oxododecanoyl-CoA), EC 1.1.1.35
   3-Oxododecanoyl-CoA + H+ + NADH <=> (S)-3-Hydroxydodecanoyl-CoA + NAD+  (cytosol)
   Genes: WP_068189250.1 or WP_068194821.1

36. 3-hydroxyacyl-CoA dehydrogenase (3-oxododecanoyl-CoA), EC 1.1.1.35
   (S)-3-Hydroxydodecanoyl-CoA + NAD+ => 3-Oxododecanoyl-CoA + H+ + NADH  (cytosol)

Genes: WP_068194343.1, WP_068189246.1, WP_068191693.1, WP_068197627.1, WP_068194502.1, WP_068195438.1, WP_068198607.1, WP_082685013.1, WP_068188217.1, WP_068190130.1, WP_068194508.1, WP_068194811.1, WP_068188219.1, WP_068190754.1, WP_082684963.1, WP_068194821.1, WP_068189250.1, WP_068196170.1, WP_071886131.1